phosphatidylinositol biosynthesis II (eukaryotes)

Organism: Zea mays CML228
Source: MaizeGDB_E2P2_CML228 E2P2 pathway table (computationally predicted pathway/genome database)

Identifier: PWY-7625
Synonyms: L-1-phosphatidyl-inositol biosynthesis II (eukaryotes)
Pathway class: Phosphatidylinositol Biosynthesis
Linked pathways: a CDP-diacylglycerol -> CDP-diacylglycerol biosynthesis I; myo-inositol -> myo-inositol biosynthesis
Evidence in the reference record: computational

Summary (from the reference record of this pathway):
L-1-phosphatidylinositols (PI) are glycerophospholipids that serve as a a minor component in the cytosolic side of eukaryotic cell membranes. Phosphatidylinositol lipids are known as inositides or phosphoinositides. The most common fatty acids of mammalian phosphatidylinositols are stearate in the sn-1 position and arachidonate in the sn-2 position. In eukaryotes PI is synthsized from myo-inositol and a CDP-diacylglycerol in a single step, catalyzed by the enzyme phosphatidylinositol synthase. Bacteria do not possess this enzyme. Instead, they use two enzymes - phosphatidylinositol phosphate synthase, which uses 1D-myo-inositol 3-monophosphate rather than myo-inositol as a substrate, and a phosphatase (see phosphatidylinositol biosynthesis I (bacteria)) [PMID 20798167].

Steps:
1. a CDP-diacylglycerol + myo-inositol => a 1-phosphatidyl-1D-myo-inositol + CMP + H+ (EC 2.7.8.11; 2.7.8.11-RXN)
   enzyme: CDP-diacylglycerol--inositol 3-phosphatidyltransferase, encoded by Zm00022ab279060, Zm00022ab395100

Genes (2): Zm00022ab279060, Zm00022ab395100
